# Citrate cycle (TCA cycle) - Cyanothece sp. PCC 7425
KEGG pathway cyn00020
Organism: Cyanothece sp. PCC 7425 (Prokaryotes > Bacteria > Cyanobacteriota > Cyanothece)
Derived from the reference map by orthology, which does not show that the pathway is active here.
Class: Metabolism > Carbohydrate metabolism

The citrate cycle (TCA cycle, Krebs cycle) is an important aerobic pathway for the final steps of the oxidation of carbohydrates and fatty acids. The cycle starts with acetyl-CoA, the activated form of acetate, derived from glycolysis and pyruvate oxidation for carbohydrates and from beta oxidation of fatty acids. The two-carbon acetyl group in acetyl-CoA is transferred to the four-carbon compound of oxaloacetate to form the six-carbon compound of citrate. In a series of reactions two carbons in citrate are oxidized to CO2 and the reaction pathway supplies NADH for use in the oxidative phosphorylation and other metabolic processes. The pathway also supplies important precursor metabolites including 2-oxoglutarate. At the end of the cycle the remaining four-carbon part is transformed back to oxaloacetate. According to the genome sequence data, many organisms seem to lack genes for the full cycle, but contain genes for specific segments.

Citrate cycle, first carbon oxidation, oxaloacetate => 2-oxoglutarate (module M00010, complete in this genome)
1) Oxaloacetate + Acetyl-CoA <=> Citrate. Citrate + CoA <=> Acetyl-CoA + H2O + Oxaloacetate (R00351, EC 2.3.3.5). Catalysed by 2-methylcitrate synthase: Cyan7425_1665.
2) Citrate <=> Isocitrate. Citrate <=> cis-Aconitate + H2O (R01325, EC 4.2.1.3). Catalysed by aconitate hydratase 2 / 2-methylisocitrate dehydratase: Cyan7425_3206. Then: Isocitrate <=> cis-Aconitate + H2O (R01900, EC 4.2.1.3). Catalysed by aconitate hydratase 2 / 2-methylisocitrate dehydratase: Cyan7425_3206. Alternatively: Citrate <=> Isocitrate (R01324, EC 4.2.1.3). Catalysed by aconitate hydratase 2 / 2-methylisocitrate dehydratase: Cyan7425_3206.
3) Isocitrate => 2-Oxoglutarate. Isocitrate + NADP+ <=> Oxalosuccinate + NADPH + H+ (R01899, EC 1.1.1.42). Catalysed by isocitrate dehydrogenase: Cyan7425_2071. Then: Oxalosuccinate <=> 2-Oxoglutarate + CO2 (R00268, EC 1.1.1.42). Catalysed by isocitrate dehydrogenase: Cyan7425_2071. Alternatively: Isocitrate + NADP+ <=> 2-Oxoglutarate + CO2 + NADPH + H+ (R00267, EC 1.1.1.42). Catalysed by isocitrate dehydrogenase: Cyan7425_2071.

Pyruvate oxidation, pyruvate => acetyl-CoA (module M00307, complete in this genome)
1) Pyruvate + Thiamin diphosphate => 2-(alpha-Hydroxyethyl)thiamine diphosphate. Pyruvate + Thiamin diphosphate <=> 2-(alpha-Hydroxyethyl)thiamine diphosphate + CO2 (R00014, EC 1.2.4.1). Catalysed by pyruvate dehydrogenase E1 component subunit alpha: Cyan7425_0984; pyruvate dehydrogenase E1 component subunit beta: Cyan7425_5126.
2) 2-(alpha-Hydroxyethyl)thiamine diphosphate + Enzyme N6-(lipoyl)lysine <=> [Dihydrolipoyllysine-residue acetyltransferase] S-acetyldihydrolipoyllysine + Thiamin diphosphate (R03270, EC 1.2.4.1). Catalysed by pyruvate dehydrogenase E1 component subunit alpha: Cyan7425_0984; pyruvate dehydrogenase E1 component subunit beta: Cyan7425_5126.
3) [Dihydrolipoyllysine-residue acetyltransferase] S-acetyldihydrolipoyllysine <=> Acetyl-CoA + Enzyme N6-(dihydrolipoyl)lysine. Acetyl-CoA + Enzyme N6-(dihydrolipoyl)lysine <=> CoA + [Dihydrolipoyllysine-residue acetyltransferase] S-acetyldihydrolipoyllysine (R02569, EC 2.3.1.12). Catalysed by pyruvate dehydrogenase E2 component (dihydrolipoyllysine-residue acetyltransferase): Cyan7425_4977.
* Alternative to steps 1-3: Pyruvate => Acetyl-CoA. Pyruvate + CoA + NAD+ <=> Acetyl-CoA + CO2 + NADH + H+ (R00209, EC 1.2.1.104). Catalysed by pyruvate dehydrogenase E1 component subunit alpha: Cyan7425_0984; pyruvate dehydrogenase E1 component subunit beta: Cyan7425_5126; dihydrolipoyl dehydrogenase: Cyan7425_5041; pyruvate dehydrogenase E2 component (dihydrolipoyllysine-residue acetyltransferase): Cyan7425_4977. Alternatively: 2 Reduced ferredoxin + Acetyl-CoA + CO2 + 2 H+ <=> 2 Oxidized ferredoxin + Pyruvate + CoA (R01196, EC 1.2.7.1). Catalysed by pyruvate-ferredoxin/flavodoxin oxidoreductase: Cyan7425_4369. Alternatively: Pyruvate + CoA + Oxidized flavodoxin <=> Acetyl-CoA + CO2 + Reduced flavodoxin (R10866, EC 1.2.8.1). Catalysed by pyruvate-ferredoxin/flavodoxin oxidoreductase: Cyan7425_4369.
4) Enzyme N6-(dihydrolipoyl)lysine <=> Enzyme N6-(lipoyl)lysine. Enzyme N6-(dihydrolipoyl)lysine + NAD+ <=> Enzyme N6-(lipoyl)lysine + NADH + H+ (R07618, EC 1.8.1.4). Catalysed by dihydrolipoyl dehydrogenase: Cyan7425_5041.

Citrate cycle (TCA cycle, Krebs cycle) (module M00009, partly present)
1) Acetyl-CoA + Oxaloacetate <=> Citrate. Reaction R00351 (Cyan7425_1665), as in step 1 of module M00010.
2) Citrate <=> Isocitrate. Reaction R01325 (Cyan7425_3206), as in step 2 of module M00010. Then: Reaction R01900 (Cyan7425_3206), as in step 2 of module M00010. Alternatively: Reaction R01324 (Cyan7425_3206), as in step 2 of module M00010.
3) Isocitrate => 2-Oxoglutarate. Reaction R01899 (Cyan7425_2071), as in step 3 of module M00010. Then: Reaction R00268 (Cyan7425_2071), as in step 3 of module M00010. Alternatively: Reaction R00267 (Cyan7425_2071), as in step 3 of module M00010.
4) 2-Oxoglutarate + Enzyme N6-(lipoyl)lysine => [Dihydrolipoyllysine-residue succinyltransferase] S-succinyldihydrolipoyllysine. Reaction R00621 then R03316 or R01700. No gene is listed for this step.
5) [Dihydrolipoyllysine-residue succinyltransferase] S-succinyldihydrolipoyllysine <=> Succinyl-CoA + Enzyme N6-(dihydrolipoyl)lysine. Reaction R02570. No gene is listed for this step.
6) Enzyme N6-(dihydrolipoyl)lysine <=> Enzyme N6-(lipoyl)lysine. Reaction R07618 (Cyan7425_5041), as in step 4 of module M00307.
7) Succinyl-CoA <=> Succinate. Reaction R00405 or R00432 or R00727 or R10343. No gene is listed for this step.
8) Succinate <=> Fumarate. Quinone + Succinate <=> Hydroquinone + Fumarate (R02164, EC 1.3.5.1). Catalysed by succinate dehydrogenase flavoprotein subunit: Cyan7425_1569; succinate dehydrogenase iron-sulfur subunit: Cyan7425_1283; succinate dehydrogenase cytochrome b subunit: Cyan7425_2526.
9) Fumarate <=> (S)-Malate. (S)-Malate <=> Fumarate + H2O (R01082, EC 4.2.1.2). Catalysed by fumarate hydratase, class II: Cyan7425_2731.
10) (S)-Malate => Oxaloacetate. (S)-Malate + Quinone <=> Oxaloacetate + Hydroquinone (R00361, EC 1.1.5.4). Catalysed by malate dehydrogenase (quinone): Cyan7425_3629.

Modules complete in this genome
* Citrate cycle, first carbon oxidation, oxaloacetate => 2-oxoglutarate (M00010)
* Pyruvate oxidation, pyruvate => acetyl-CoA (M00307)
